# Chromatin organisation > chromatin structure > DNA wrapping > histone (H2B)

Organism: Olea europaea
Source: MapMan bin assignment (PLAZA 5.0)

Genes assigned to this bin (11):
Oeu005288.3, Oeu007302.1, Oeu007729.1, Oeu016290.1, Oeu035814.1, Oeu035815.1, Oeu036179.1, Oeu049900.1, Oeu059823.1, Oeu060278.1, Oeu060287.3

Identifier: 12.1.1.2
Parent bin: Chromatin organisation > chromatin structure > DNA wrapping
